MapMan bin: Lipid metabolism > sphingolipid biosynthesis > serine C-palmitoyltransferase complex
Species: Solanum lycopersicum
Database: MapMan bin assignment (PLAZA 5.0)
Identifier: 5.4.1
Parent bin: Lipid metabolism > sphingolipid biosynthesis
Child terms with annotated genes: Lipid metabolism > sphingolipid biosynthesis > serine C-palmitoyltransferase complex > catalytic subunit LCB1 (2); Lipid metabolism > sphingolipid biosynthesis > serine C-palmitoyltransferase complex > catalytic subunit LCB2 (3)

Lipid metabolism > sphingolipid biosynthesis > serine C-palmitoyltransferase complex > catalytic subunit LCB1 (2):
Solyc11g019950.2, Solyc08g066020.3

Lipid metabolism > sphingolipid biosynthesis > serine C-palmitoyltransferase complex > catalytic subunit LCB2 (3):
- LOC101246439 (long chain base biosynthesis protein 2a-like)
- LOC101254177 (serine palmitoyltransferase)
- Solyc06g030590.3
